One subsystem of EMBL GEMs Helicobacter himalayensis YS1, a genome-scale metabolic model of Helicobacter himalayensis YS1: 91 reactions and 70 genes.
The model file names no subsystems; reactions are grouped by the subsystem or pathway that their identifiers have in BiGG, VMH, KEGG or MetaCyc, so a group may be only a fragment of its pathway.

1. 4-aminobenzoate synthase, EC 4.1.3.38
   4-amino-4-deoxychorismate => 4-Aminobenzoate + H+ + Pyruvate  (cytosol)
   Genes: WP_066388357.1

2. 1-deoxy-D-xylulose 5-phosphate synthase, EC 2.2.1.7
   Glyceraldehyde 3-phosphate + H+ + Pyruvate => CO2 + 1-deoxy-D-xylulose 5-phosphate  (cytosol)
   Genes: WP_082807958.1

3. 1-deoxy-D-xylulose reductoisomerase, EC 1.1.1.267
   1-deoxy-D-xylulose 5-phosphate + H+ + Nicotinamide adenine dinucleotide phosphate - reduced => 2-C-methyl-D-erythritol 4-phosphate + Nicotinamide adenine dinucleotide phosphate  (cytosol)
   Genes: WP_066388972.1

4. 2-C-methyl-D-erythritol 4-phosphate cytidylyltransferase, EC 2.7.7.60
   2-C-methyl-D-erythritol 4-phosphate + CTP + H+ => 4-(cytidine 5'-diphospho)-2-C-methyl-D-erythritol + Diphosphate  (cytosol)
   Genes: WP_066389022.1

5. 4-(cytidine 5'-diphospho)-2-C-methyl-D-erythritol kinase, EC 2.7.1.148
   4-(cytidine 5'-diphospho)-2-C-methyl-D-erythritol + ATP => 2-phospho-4-(cytidine 5'-diphospho)-2-C-methyl-D-erythritol + ADP + H+  (cytosol)
   Genes: WP_066388346.1

6. 2-C-methyl-D-erythritol 2,4-cyclodiphosphate synthase, EC 4.6.1.12
   2-phospho-4-(cytidine 5'-diphospho)-2-C-methyl-D-erythritol => 2-C-methyl-D-erythritol 2,4-cyclodiphosphate + CMP  (cytosol)
   Genes: WP_066389022.1

7. Pyridoxine 5'-phosphate synthase
   1-deoxy-D-xylulose 5-phosphate + Nicotinamide adenine dinucleotide + O-Phospho-4-hydroxy-L-threonine => CO2 + H+ + 2 H2O + Nicotinamide adenine dinucleotide - reduced + Pyridoxine 5'-phosphate + Phosphate  (cytosol)
   Genes: WP_066389404.1 and WP_082807922.1

8. Pyridoxine 5'-phosphate oxidase (anaerboic
   Nicotinamide adenine dinucleotide + Pyridoxine 5'-phosphate => H+ + Nicotinamide adenine dinucleotide - reduced + Pyridoxal 5'-phosphate  (cytosol)

9. Thiazole phosphate synthesis
   ATP + Dehydroglycine + 1-deoxy-D-xylulose 5-phosphate + H+ + IscS with bound sulfur + Nicotinamide adenine dinucleotide phosphate - reduced => 4-Methyl-5-(2-phosphoethyl)-thiazole + AMP + CO2 + 2 H2O + IscS sulfur acceptor protein + Nicotinamide adenine dinucleotide phosphate + Diphosphate  (cytosol)

10. Thiamine-phosphate diphosphorylase, EC 2.5.1.3
   2-Methyl-4-amino-5-hydroxymethylpyrimidine diphosphate + 4-Methyl-5-(2-phosphoethyl)-thiazole + H+ => Diphosphate + Thiamin monophosphate  (cytosol)
   Genes: WP_066388265.1 or WP_066388418.1

11. Thiamine-phosphate kinase, EC 2.7.4.16
   ATP + Thiamin monophosphate => ADP + Thiamine diphosphate  (cytosol)
   Genes: WP_066388548.1

12. Acidphosphatase, EC 3.1.3.2
   2 H2O + Thiamine diphosphate => H+ + 2 Phosphate + Thiamin  (cytosol)
   Genes: WP_066389055.1

13. Thiamine kinase, EC 2.7.1.89
   ATP + Thiamin => ADP + H+ + Thiamin monophosphate  (cytosol)

14. ISC Cysteine desulfuration
   L-Cysteine + IscS sulfur acceptor protein => L-Alanine + IscS with bound sulfur  (cytosol)
   Genes: WP_066388623.1

15. ISC [2Fe-2S] regeneration
   [2Fe-1S] desulfurated iron-sulfur cluster + IscS with bound sulfur + IscU scaffold protein => 4 H+ + IscS sulfur acceptor protein + IscU with bound [2Fe-2S] cluster  (cytosol)
   Genes: WP_066388620.1 and WP_066388623.1

16. ISC [2Fe-2S] Transfer
   4 H+ + IscU with bound [2Fe-2S] cluster => [2Fe-2S] iron-sulfur cluster + IscU scaffold protein  (cytosol)
   Genes: WP_066388620.1 and WP_066388623.1

17. Biotin synthase
   [2Fe-2S] iron-sulfur cluster + S-Adenosyl-L-methionine + Dethiobiotin => [2Fe-1S] desulfurated iron-sulfur cluster + Biotin + 5'-Deoxyadenosine + H+ + L-Methionine  (cytosol)

18. Biotin synthase, EC 2.8.1.6
   Dethiobiotin + 2 Sulfur <=> Biotin + Hydrogen sulfide  (cytosol)

19. 5'-deoxyadenosine nuclosidase
   5'-Deoxyadenosine + H2O => 5'-deoxyribose + Adenine  (cytosol)

20. MoaD sulfuration (nadh, assumed)
   IscS with bound sulfur + MoaD Protein with bound AMP + Nicotinamide adenine dinucleotide - reduced => AMP + IscS sulfur acceptor protein + MoaD Protein with thiocarboxylate + Nicotinamide adenine dinucleotide  (cytosol)

21. Molybdopterin synthase
   Cyclic pyranopterin monophosphate + Cu2+ + 2 MoaD Protein with thiocarboxylate => 5 H+ + 2 MoaD Protein with carboxylate + Molybdopterin  (cytosol)

22. Molybdopterin synthase sulfurylase
   ATP + H+ + MoaD Protein with carboxylate => MoaD Protein with bound AMP + Diphosphate  (cytosol)

23. Molybdopterin adenylyltransferase, EC 2.7.7.75
   ATP + H+ + Molybdopterin => Adenylated molybdopterin + Diphosphate  (cytosol)
   Genes: WP_066388387.1

24. Bis-molybdenum cofactor synthase
   Molybdenum cofactor + Adenylated molybdopterin => AMP + Bis-molybdenum cofactor + Cu2+  (cytosol)
   Genes: WP_066388214.1 or WP_066389148.1

25. Bis-molybdopterin guanine dinucleotide synthase (single GDP)
   Bis-molybdenum cofactor + GTP + H+ => Bis-molybdopterin mono-guanine dinucleotide + Diphosphate  (cytosol)
   Genes: WP_066388388.1 or WP_082807881.1

26. Bis-molybdopterin guanine dinucleotide synthase
   Bis-molybdopterin mono-guanine dinucleotide + GTP + H+ => Bis-molybdopterin guanine dinucleotide + Diphosphate  (cytosol)
   Genes: WP_066388388.1 or WP_082807881.1

27. Molybdenum cofactor synthase
   2 H+ + Molybdate + Adenylated molybdopterin => AMP + Cu2+ + H2O + Molybdenum cofactor  (cytosol)
   Genes: WP_066388214.1 or WP_066389148.1

28. 5-amino-6-(5-phosphoribosylamino)uracil reductase, EC 1.1.1.193
   5-Amino-6-(5'-phosphoribosylamino)uracil + H+ + Nicotinamide adenine dinucleotide phosphate - reduced => 5-Amino-6-(5'-phosphoribitylamino)uracil + Nicotinamide adenine dinucleotide phosphate  (cytosol)
   Genes: WP_066388780.1

29. Pyrimidine phosphatase, EC 3.1.3.-
   5-Amino-6-(5'-phosphoribitylamino)uracil + H2O => 4-(1-D-Ribitylamino)-5-aminouracil + Phosphate  (cytosol)

30. Riboflavin synthase, EC 2.5.1.78
   4-(1-D-Ribitylamino)-5-aminouracil + 3,4-dihydroxy-2-butanone 4-phosphate => 6,7-Dimethyl-8-(1-D-ribityl)lumazine + 2 H2O + Phosphate  (cytosol)
   Genes: WP_066386848.1 and WP_066388954.1

31. Riboflavin synthase, EC 2.5.1.9
   2 6,7-Dimethyl-8-(1-D-ribityl)lumazine => 4-(1-D-Ribitylamino)-5-aminouracil + Riboflavin  (cytosol)
   Genes: WP_066386848.1 and WP_066388954.1

32. Riboflavin kinase, EC 2.7.1.26
   ATP + Riboflavin => ADP + FMN + H+  (cytosol)
   Genes: WP_066388720.1

33. FMN adenylyltransferase, EC 2.7.7.2
   ATP + FMN + H+ => Flavin adenine dinucleotide oxidized + Diphosphate  (cytosol)
   Genes: WP_066388720.1

34. Aspartate 1-decarboxylase, EC 4.1.1.15
   L-Aspartate + H+ => Beta-Alanine + CO2  (cytosol)
   Genes: WP_066387458.1

35. Pantothenate synthase, EC 6.3.2.1
   Beta-Alanine + ATP + (R)-Pantoate => AMP + H+ + (R)-Pantothenate + Diphosphate  (cytosol)
   Genes: WP_082807894.1

36. Pantothenate kinase, EC 2.7.1.33
   ATP + (R)-Pantothenate => D-4'-Phosphopantothenate + ADP + H+  (cytosol)
   Genes: WP_066387941.1

37. Phosphopantothenate-cysteine ligase, EC 6.3.2.5
   D-4'-Phosphopantothenate + CTP + L-Cysteine => N-((R)-4-Phosphopantothenoyl)-L-cysteine + CMP + H+ + Diphosphate  (cytosol)
   Genes: WP_066388761.1

38. Phosphopantothenoylcysteine decarboxylase, EC 4.1.1.36
   N-((R)-4-Phosphopantothenoyl)-L-cysteine + H+ => CO2 + Pantetheine 4'-phosphate  (cytosol)
   Genes: WP_066388761.1

39. Pantetheine-phosphate adenylyltransferase, EC 2.7.7.3
   ATP + H+ + Pantetheine 4'-phosphate => Dephospho-CoA + Diphosphate  (cytosol)
   Genes: WP_066388732.1

40. Dephospho-CoA kinase, EC 2.7.1.24
   ATP + Dephospho-CoA => ADP + Coenzyme A + H+  (cytosol)
   Genes: WP_066387530.1

41. L-aspartate oxidase, EC 1.5.99
   L-Aspartate + Fumarate => H+ + Iminoaspartate + Succinate  (cytosol)

42. Quinolinate synthase, EC 2.5.1.72
   Dihydroxyacetone phosphate + Iminoaspartate => 2 H2O + Phosphate + Quinolinate  (cytosol)
   Genes: WP_066388001.1

43. Nicotinate-nucleotide diphosphorylase (carboxylating), EC 2.4.2.19
   2 H+ + 5-Phospho-alpha-D-ribose 1-diphosphate + Quinolinate => CO2 + Nicotinate D-ribonucleotide + Diphosphate  (cytosol)
   Genes: WP_066388549.1

44. Biotin synthase (ala-L producing)
   L-Cysteine + Dethiobiotin => L-Alanine + Biotin + 2 H+  (cytosol)
   Genes: WP_066389286.1

45. Chorismate pyruvate lyase, EC 4.1.3.40
   Chorismate => 4-Hydroxybenzoate + Pyruvate  (cytosol)
   Genes: WP_066386620.1

46. Hydroxybenzoate octaprenyltransferase, EC 2.5.1.39
   4-Hydroxybenzoate + All-trans-Octaprenyl diphosphate => 3-Octaprenyl-4-hydroxybenzoate + Diphosphate  (cytosol)
   Genes: WP_066389724.1

47. Octaprenyl-hydroxybenzoate decarboxylase, EC 4.1.1.98
   3-Octaprenyl-4-hydroxybenzoate + H+ => 2-Octaprenylphenol + CO2  (cytosol)
   Genes: WP_066389698.1

48. 2-Octaprenylphenol hydroxylase
   2-Octaprenylphenol + 0.5 O2 => 2-Octaprenyl-6-hydroxyphenol  (cytosol)

49. Cyclic pyranopterin monophosphate synthase, EC 4.1.99.18
   GTP + H2O => Cyclic pyranopterin monophosphate + Diphosphate  (cytosol)
   Genes: WP_066387162.1 and WP_066389079.1

50. 3,4-Dihydroxy-2-butanone-4-phosphate synthase, EC 4.1.99.12
   D-Ribulose 5-phosphate => 3,4-dihydroxy-2-butanone 4-phosphate + Formate + H+  (cytosol)
   Genes: WP_066388020.1

51. Dihydrofolate synthase, EC 6.3.2.17
   ATP + Dihydropteroate + L-Glutamate => ADP + 7,8-Dihydrofolate + H+ + Phosphate  (cytosol)
   Genes: WP_066388329.1

52. Dihydrofolate reductase, EC 1.5.1.3
   7,8-Dihydrofolate + H+ + Nicotinamide adenine dinucleotide phosphate - reduced <=> Nicotinamide adenine dinucleotide phosphate + 5,6,7,8-Tetrahydrofolate  (cytosol)

53. 1,4-dihydroxy-2-napthoyl-CoA synthase
   H+ + O-Succinylbenzoyl-CoA => 1,4-dihydroxy-2-napthoyl-CoA + H2O  (cytosol)

54. 1,4-dihydroxy-2-napthoyl-CoA thioesterase
   1,4-dihydroxy-2-napthoyl-CoA + H2O => Coenzyme A + 1,4-Dihydroxy-2-naphthoate + H+  (cytosol)
   Genes: WP_066388891.1

55. 1,4-dihydroxy-2-naphthoate octaprenyltransferase
   1,4-Dihydroxy-2-naphthoate + All-trans-Octaprenyl diphosphate => 2-Demethylmenaquinone 8 + CO2 + H+ + Diphosphate  (cytosol)

56. S-adenosylmethione:2-demethylmenaquinone methyltransferase
   2-Demethylmenaquinone 8 + S-Adenosyl-L-methionine => S-Adenosyl-L-homocysteine + H+ + Menaquinone 8  (cytosol)

57. 1-hydroxy-2-methyl-2-(E)-butenyl 4-diphosphate reductase (dmpp), EC 1.17.1.2
   H+ + 1-hydroxy-2-methyl-2-(E)-butenyl 4-diphosphate + Nicotinamide adenine dinucleotide - reduced => Dimethylallyl diphosphate + H2O + Nicotinamide adenine dinucleotide  (cytosol)
   Genes: WP_066387780.1 or WP_066388555.1

58. Dimethylallyltranstransferase, EC 2.5.1.1
   Dimethylallyl diphosphate + Isopentenyl diphosphate => Geranyl diphosphate + Diphosphate  (cytosol)
   Genes: WP_066387463.1

59. Geranyltranstransferase, EC 2.5.1.10
   Geranyl diphosphate + Isopentenyl diphosphate => Farnesyl diphosphate + Diphosphate  (cytosol)
   Genes: WP_066387463.1

60. Octaprenyl pyrophosphate synthase, EC 2.5.1.90
   Farnesyl diphosphate + 5 Isopentenyl diphosphate => All-trans-Octaprenyl diphosphate + 5 Diphosphate  (cytosol)
   Genes: WP_082807955.1

61. Undecaprenyl diphosphate synthase, EC 2.5.1, 2.5.1.31, 2.5.1.
   Farnesyl diphosphate + 8 Isopentenyl diphosphate => 8 Diphosphate + Undecaprenyl diphosphate  (cytosol)
   Genes: WP_066386680.1

62. Erythrose 4-phosphate dehydrogenase, EC 1.2.1.72
   D-Erythrose 4-phosphate + H2O + Nicotinamide adenine dinucleotide <=> 4-Phospho-D-erythronate + 2 H+ + Nicotinamide adenine dinucleotide - reduced  (cytosol)

63. Erythronate 4-phosphate (4per) dehydrogenase, EC 1.1.1.290
   4-Phospho-D-erythronate + Nicotinamide adenine dinucleotide <=> H+ + Nicotinamide adenine dinucleotide - reduced + 2-Oxo-3-hydroxy-4-phosphobutanoate  (cytosol)

64. O-Phospho-4-hydroxy-L-threonine:2-oxoglutarate aminotransferase, EC 2.6.1.52
   L-Glutamate + 2-Oxo-3-hydroxy-4-phosphobutanoate <=> 2-Oxoglutarate + O-Phospho-4-hydroxy-L-threonine  (cytosol)

65. GDP diphosphokinase, EC 2.7.6.5
   ATP + GDP => AMP + H+ + Guanosine 3',5'-bis(diphosphate)  (cytosol)
   Genes: WP_066388853.1

66. Guanosine-3',5'-bis(diphosphate) 3'-diphosphatase, EC 3.1.7.2
   H2O + Guanosine 3',5'-bis(diphosphate) => GDP + Diphosphate  (cytosol)
   Genes: WP_066388853.1

67. GTP cyclohydrolase I, EC 3.5.4.16
   GTP + H2O => 2-Amino-4-hydroxy-6-(erythro-1,2,3-trihydroxypropyl)dihydropteridine triphosphate + Formate + H+  (cytosol)
   Genes: WP_066388978.1 or WP_066389311.1

68. Dihydroneopterin triphosphate pyrophosphatase, EC 3.6.1.67
   2-Amino-4-hydroxy-6-(erythro-1,2,3-trihydroxypropyl)dihydropteridine triphosphate + H2O => Dihydroneopterin monophosphate + H+ + Diphosphate  (cytosol)
   Genes: WP_066387229.1 or WP_066389726.1 or WP_066389793.1

69. Dihydroneopterin monophosphate dephosphorylase, EC 3.6.1.-
   Dihydroneopterin monophosphate + H2O => Dihydroneopterin + Phosphate  (cytosol)
   Genes: WP_066387229.1 or WP_066389726.1 or WP_066389793.1

70. GTP diphosphokinase, EC 2.7.6.5
   ATP + GTP => AMP + Guanosine 3'-diphosphate 5'-triphosphate + H+  (cytosol)
   Genes: WP_066388853.1

71. Guanosine 3'-diphosphate 5'-triphosphate 3'-diphosphatase, EC 3.1.7.2
   Guanosine 3'-diphosphate 5'-triphosphate + H2O => GTP + Diphosphate  (cytosol)
   Genes: WP_066388853.1

72. Hydroxymethylpyrimidine kinase (ATP), EC 2.7.1.49
   4-Amino-5-hydroxymethyl-2-methylpyrimidine + ATP => 4-Amino-2-methyl-5-phosphomethylpyrimidine + ADP + H+  (cytosol)
   Genes: WP_066388418.1

73. Phosphomethylpyrimidine kinase, EC 2.7.4.7
   4-Amino-2-methyl-5-phosphomethylpyrimidine + ATP => 2-Methyl-4-amino-5-hydroxymethylpyrimidine diphosphate + ADP  (cytosol)
   Genes: WP_066388418.1

74. 1-hydroxy-2-methyl-2-(E)-butenyl 4-diphosphate reductase (ipdp), EC 1.17.1.2
   H+ + 1-hydroxy-2-methyl-2-(E)-butenyl 4-diphosphate + Nicotinamide adenine dinucleotide - reduced => H2O + Isopentenyl diphosphate + Nicotinamide adenine dinucleotide  (cytosol)
   Genes: WP_066387780.1 or WP_066388555.1

75. 3-methyl-2-oxobutanoate hydroxymethyltransferase, EC 2.1.2.11
   3-Methyl-2-oxobutanoate + H2O + 5,10-Methylenetetrahydrofolate => 2-Dehydropantoate + 5,6,7,8-Tetrahydrofolate  (cytosol)
   Genes: WP_066388744.1

76. 2-dehydropantoate 2-reductase, EC 1.1.1.169
   2-Dehydropantoate + H+ + Nicotinamide adenine dinucleotide phosphate - reduced => Nicotinamide adenine dinucleotide phosphate + (R)-Pantoate  (cytosol)
   Genes: WP_066387704.1

77. NAD diphosphatase, EC 3.6.1.9
   H2O + Nicotinamide adenine dinucleotide => AMP + 2 H+ + NMN  (cytosol)
   Genes: WP_082807960.1

78. Nicotinamide-nucleotide adenylyltransferase, EC 2.7.7.18
   ATP + H+ + NMN => Nicotinamide adenine dinucleotide + Diphosphate  (cytosol)
   Genes: WP_066389101.1

79. NAD kinase, EC 2.7.1.23
   ATP + Nicotinamide adenine dinucleotide => ADP + H+ + Nicotinamide adenine dinucleotide phosphate  (cytosol)
   Genes: WP_066389457.1

80. NAD synthase (nh3), EC 6.3.1.5
   ATP + Deamino-NAD+ + Ammonium => AMP + H+ + Nicotinamide adenine dinucleotide + Diphosphate  (cytosol)
   Genes: WP_066389372.1

81. Tyrosine lyase, EC 4.1.99.19
   S-Adenosyl-L-methionine + Nicotinamide adenine dinucleotide phosphate - reduced + L-Tyrosine => P-Cresol + 5'-Deoxyadenosine + Dehydroglycine + H+ + L-Methionine + Nicotinamide adenine dinucleotide phosphate  (cytosol)
   Genes: WP_066387792.1

82. Coproporphyrinogen oxidase (O2 required), EC 1.3.3.3
   Coproporphyrinogen III + 2 H+ + O2 => 2 CO2 + 2 H2O + Protoporphyrinogen IX  (cytosol)
   Genes: WP_066386917.1 and WP_066389183.1

83. Protoporphyrinogen oxidase (aerobic), EC 1.3.3.4
   1.5 O2 + Protoporphyrinogen IX => 3 H2O + Protoporphyrin  (cytosol)
   Genes: WP_066387217.1 or WP_066388710.1

84. Ferrochelatase, EC 4.99.1.1
   Fe2+ + Protoporphyrin => 2 H+ + Protoheme  (cytosol)
   Genes: WP_082807853.1

85. Glutamate-1-semialdehyde aminotransferase, EC 5.4.3.8
   L-Glutamate 1-semialdehyde <=> 5-Amino-4-oxopentanoate  (cytosol)
   Genes: WP_066386994.1

86. Porphobilinogen synthase, EC 4.2.1.24
   2 5-Amino-4-oxopentanoate => H+ + 2 H2O + Porphobilinogen  (cytosol)
   Genes: WP_066387438.1

87. Hydroxymethylbilane synthase, EC 4.3.1.8
   H2O + 4 Porphobilinogen => Hydroxymethylbilane + 4 Ammonium  (cytosol)
   Genes: WP_066387995.1

88. Uroporphyrinogen-III synthase, EC 4.2.1.75
   Hydroxymethylbilane => H2O + Uroporphyrinogen III  (cytosol)
   Genes: WP_066388577.1

89. Uroporphyrinogen decarboxylase (uroporphyrinogen III), EC 4.1.1.37
   4 H+ + Uroporphyrinogen III => 4 CO2 + Coproporphyrinogen III  (cytosol)
   Genes: WP_066388667.1

90. Glutamyl-tRNA reductase, EC 1.2.1.70
   L-Glutamyl-tRNA(Glu) + H+ + Nicotinamide adenine dinucleotide phosphate - reduced => L-Glutamate 1-semialdehyde + Nicotinamide adenine dinucleotide phosphate + TRNA (Glu)  (cytosol)
   Genes: WP_082807862.1

91. Glutamyl-tRNA synthetase, EC 6.1.1.24
   ATP + L-Glutamate + TRNA (Glu) => AMP + L-Glutamyl-tRNA(Glu) + Diphosphate  (cytosol)
   Genes: WP_066387009.1 and WP_066388481.1

Subsystem: Cofactor and Prosthetic Group Biosynthesis